UMP biosynthesis via salvage pathway in Todus mexicanus

Class: Pyrimidine metabolism. Proteins placed by automatic annotation (unreviewed entries).

Sub-pathway: UMP from uridine
Step 1 of 1: uridine/cytidine kinase (EC 2.7.1.48). Genes: Uck1 (TODMEX_R04327, A0A851DHT1), Uckl1_1 (TODMEX_R05086, A0A851DSG9)
  uridine + ATP = UMP + ADP + H(+) [RHEA:16825]
  cytidine + ATP = CMP + ADP + H(+) [RHEA:24674]
Step 1 of 1: uridine/cytidine kinase (EC 2.7.1.48). Genes: Uckl1_0 (TODMEX_R07278, A0A851DKE4)
  cytidine + ATP = CMP + ADP + H(+) [RHEA:24674]
  uridine + ATP = UMP + ADP + H(+) [RHEA:16825]
